Organism: archaeon GW2011 AR15, genome GCA_000830295.1 (Other_Archaea); 2 of 11 orthologous groups of one pathway present.

- PrsA, Phosphoribosylpyrophosphate synthetase (COG0462; EC 2.7.6.1): QT06_C0001G0922 (AJF61756.1, 357 aa), QT06_C0001G1091 (AJF61918.1, 321 aa)
- HisB1/GmhB, Histidinol phosphatase, HAD superfamily (COG0241; EC 3.1.3.15): QT06_C0001G0630 (AJF61470.1, 333 aa)
Not found in this genome: HisG (COG0040), HisI2 (COG0140), HisI1 (COG0139), HisA (COG0106), HisF (COG0107), HisH (COG0118), HisB2 (COG0131), HIS2 (COG1387), HisD (COG0141)

Pathway or system: Histidine biosynthesis.
